Merdicola_faecigallinarum_corn_gapFilled_adapted (ParkinsonLab/Chicken_microbiome): oleate biosynthesis IV (anaerobic)
Organism: Candidatus Merdicola faecigallinarum
45 reactions and 5 genes.

1. Dodecanoyl-[acyl-carrier protein]:malonyl-CoA C-acyltransferase(decarboxylating, oxoacyl- and enoyl-reducing) (rxn05324_c0), EC 1.3.1.9
   H+ + NADH + (2E)-Dodecenoyl-[acp] => NAD + Dodecanoyl-ACP  (cytosol)
   Genes: k141_206_7542_5905 or k141_244_18416_17664 or k141_244_8939_8175

2. dodecanoyl-[acyl-carrier-protein]:malonyl-[acyl-carrier-protein] C-acyltransferase (decarboxylating) (rxn05345_c0), EC 2.3.1.179, 2.3.1.41
   H+ + Dodecanoyl-ACP + Malonyl-acyl-carrierprotein- => CO2 + 3-oxotetradecanoyl-acp + ACP  (cytosol)
   Genes: k141_206_7542_5905 or k141_244_18416_17664 or k141_244_17632_16409 or k141_244_20304_19378

3. (3R)-3-Hydroxybutanoyl-[acyl-carrier-protein] hydro-lyase (rxn05329_c0), EC 4.2.1.59, 4.2.1.58, 4.2.1.60, 4.2.1.61
   (R)-3-Hydroxybutanoyl-[acyl-carrier protein] => H2O + But-2-enoyl-[acyl-carrier protein]  (cytosol)

4. Butyryl-[acyl-carrier protein]:malonyl-CoA C-acyltransferase(decarboxylating, oxoacyl- and enoyl-reducing) (rxn05322_c0), EC 1.3.1.9
   H+ + NADH + But-2-enoyl-[acyl-carrier protein] => NAD + Butyryl-ACP  (cytosol)
   Genes: k141_206_7542_5905 or k141_244_18416_17664 or k141_244_8939_8175

5. butyryl-[acyl-carrier protein]:malonyl-[acyl-carrier-protein] C-acyltransferase (decarboxylating) (rxn05346_c0), EC 2.3.1.179, 2.3.1.41
   H+ + Butyryl-ACP + Malonyl-acyl-carrierprotein- => CO2 + 3-Oxohexanoyl-[acp] + ACP  (cytosol)
   Genes: k141_206_7542_5905 or k141_244_18416_17664 or k141_244_17632_16409 or k141_244_20304_19378

6. 3-hydroxyacyl-[acyl-carrier-protein] dehydratase (n-C4:0) (rxn07981_c0), EC 4.2.1.59, 4.2.1.58, 4.2.1.60, 4.2.1.61
   (R)-3-Hydroxyacyl-[acyl-carrier protein] <=> H2O + But-2-enoyl-[acyl-carrier protein]  (cytosol)

7. (3R)-3-Hydroxybutanoyl-[acyl-carrier-protein] hydro-lyase (rxn05330_c0), EC 2.3.1.85, 2.3.1.86
   D-3-Hydroxyhexanoyl-[acp] <=> H2O + (2E)-Hexenoyl-[acp]  (cytosol)
   Genes: k141_206_7542_5905 or k141_244_18416_17664

8. Hexanoyl-[acyl-carrier protein]:malonyl-CoA C-acyltransferase(decarboxylating, oxoacyl- and enoyl-reducing) (rxn05326_c0), EC 1.3.1.9
   H+ + NADH + (2E)-Hexenoyl-[acp] => NAD + Hexanoyl-ACP  (cytosol)
   Genes: k141_206_7542_5905 or k141_244_18416_17664 or k141_244_8939_8175

9. hexanoyl-[acyl-carrier protein]:malonyl-[acyl-carrier-protein] C-acyltransferase (decarboxylating) (rxn05350_c0), EC 2.3.1.179, 2.3.1.41
   H+ + Hexanoyl-ACP + Malonyl-acyl-carrierprotein- => CO2 + 3-oxooctanoyl-acp + ACP  (cytosol)
   Genes: k141_206_7542_5905 or k141_244_18416_17664 or k141_244_17632_16409 or k141_244_20304_19378

10. (3R)-3-Hydroxypalmitoyl-[acyl-carrier-protein] hydro-lyase (rxn05332_c0), EC 2.3.1.85, 2.3.1.86
   R-3-hydroxypalmitoyl-acyl-carrierprotein- <=> H2O + (2E)-Hexadecenoyl-[acp]  (cytosol)
   Genes: k141_206_7542_5905 or k141_244_18416_17664

11. Hexadecanoyl-[acyl-carrier protein]:malonyl-CoA C-acyltransferase(decarboxylating, oxoacyl- and enoyl-reducing) (rxn05328_c0), EC 1.3.1.9
   H+ + NADH + (2E)-Hexadecenoyl-[acp] => NAD + hexadecanoyl-acp  (cytosol)
   Genes: k141_206_7542_5905 or k141_244_18416_17664 or k141_244_8939_8175

12. trans hexadecenoyl-[acp] reductase (rxn08392_c0), EC 1.3.1.9
   H+ + NADH + (2E)-Hexadecenoyl-[acp] => NAD + Palmitoyl-ACP  (cytosol)
   Genes: k141_244_8939_8175

13. 3-oxoacyl-[acyl-carrier-protein] synthase (n-C18:0) (rxn08001_c0), EC 2.3.1.179, 2.3.1.41
   H+ + Malonyl-acyl-carrierprotein- + Palmitoyl-ACP => CO2 + ACP + 3-Oxooctadecanoyl-[acyl-carrier protein]  (cytosol)
   Genes: k141_244_17632_16409

14. (3R)-3-Hydroxybutanoyl-[acyl-carrier-protein] hydro-lyase (rxn05333_c0), EC 2.3.1.85, 2.3.1.86
   (R)-3-Hydroxydecanoyl-[acyl-carrier protein] <=> H2O + (2E)-Decenoyl-[acp]  (cytosol)
   Genes: k141_206_7542_5905 or k141_244_18416_17664

15. Decanoyl-[acyl-carrier protein]:malonyl-CoA C-acyltransferase(decarboxylating, oxoacyl- and enoyl-reducing) (rxn05327_c0), EC 1.3.1.9
   H+ + NADH + (2E)-Decenoyl-[acp] => NAD + Decanoyl-ACP  (cytosol)
   Genes: k141_206_7542_5905 or k141_244_18416_17664 or k141_244_8939_8175

16. Decanoyl-[acyl-carrier protein]:malonyl-[acyl-carrier-protein] C-acyltransferase (decarboxylating) (rxn05348_c0), EC 2.3.1.179, 2.3.1.41
   H+ + Decanoyl-ACP + Malonyl-acyl-carrierprotein- => CO2 + 3-oxododecanoyl-acp + ACP  (cytosol)
   Genes: k141_206_7542_5905 or k141_244_18416_17664 or k141_244_17632_16409 or k141_244_20304_19378

17. (3R)-3-Hydroxybutanoyl-[acyl-carrier-protein] hydro-lyase (rxn05334_c0), EC 2.3.1.85, 2.3.1.86
   (R)-3-Hydroxyoctanoyl-[acyl-carrier protein] => H2O + (2E)-Octenoyl-[acp]  (cytosol)
   Genes: k141_206_7542_5905 or k141_244_18416_17664

18. Octanoyl-[acyl-carrier protein]:malonyl-CoA C-acyltransferase(decarboxylating, oxoacyl- and enoyl-reducing) (rxn05325_c0), EC 1.3.1.9
   H+ + NADH + (2E)-Octenoyl-[acp] => NAD + Octanoyl-ACP  (cytosol)
   Genes: k141_206_7542_5905 or k141_244_18416_17664 or k141_244_8939_8175

19. Octanoyl-[acyl-carrier protein]:malonyl-[acyl-carrier-protein] C-acyltransferase (decarboxylating) (rxn05343_c0), EC 2.3.1.179, 2.3.1.41
   H+ + Octanoyl-ACP + Malonyl-acyl-carrierprotein- => CO2 + 3-oxodecanoyl-acp + ACP  (cytosol)
   Genes: k141_206_7542_5905 or k141_244_18416_17664 or k141_244_17632_16409 or k141_244_20304_19378

20. (3R)-3-Hydroxypalmitoyl-[acyl-carrier-protein] hydro-lyase (rxn05335_c0), EC 2.3.1.85, 2.3.1.86
   HMA <=> H2O + (2E)-Tetradecenoyl-[acp]  (cytosol)
   Genes: k141_206_7542_5905 or k141_244_18416_17664

21. Tetradecanoyl-[acyl-carrier protein]:malonyl-CoA C-acyltransferase(decarboxylating, oxoacyl- and enoyl-reducing) (rxn05323_c0), EC 1.3.1.9
   H+ + NADH + (2E)-Tetradecenoyl-[acp] => NAD + Myristoyl-ACP  (cytosol)
   Genes: k141_206_7542_5905 or k141_244_18416_17664 or k141_244_8939_8175

22. Tetradecanoyl-[acyl-carrier protein]:malonyl-[acyl-carrier-protein] C-acyltransferase (decarboxylating) (rxn05344_c0), EC 2.3.1.179, 2.3.1.41
   H+ + Myristoyl-ACP + Malonyl-acyl-carrierprotein- => CO2 + 3-oxohexadecanoyl-acp + ACP  (cytosol)
   Genes: k141_206_7542_5905 or k141_244_18416_17664 or k141_244_17632_16409 or k141_244_20304_19378

23. acyl-[acyl-carrier-protein]:NAD+ oxidoreductase (rxn05994_c0), EC 1.3.1.9
   H+ + NADH + trans-2,3-Dehydroacyl-[acyl-carrier protein] => NAD + Acyl-[acyl-carrier protein]  (cytosol)
   Genes: k141_244_8939_8175

24. (3R)-3-Hydroxypalmitoyl-[acyl-carrier protein] hydro-lyase (rxn06698_c0), EC 4.2.1.59, 4.2.1.58, 4.2.1.60, 4.2.1.61
   R-3-hydroxypalmitoyl-acyl-carrierprotein- <=> H2O + 2-Hexadecenoyl-[acyl-carrier protein]  (cytosol)

25. rxn07579 (rxn07579_c0), EC 1.3.1.9
   H+ + NADH + (2E)-Octadecenoyl-[acp] => NAD + Stearoyl-[acyl-carrier protein]  (cytosol)
   Genes: k141_244_8939_8175

26. 3-hydroxyacyl-[acyl-carrier-protein] dehydratase (n-C12:1) (rxn07976_c0), EC 4.2.1.59, 4.2.1.58, 4.2.1.60, 4.2.1.61
   (R)-3-hydroxy-cis-dodec-5-enoyl-[acyl-carrier protein] => H2O + trans-3-cis-5-dodecenoyl-[acyl-carrier protein]  (cytosol)

27. enoyl-[acyl-carrier-protein] reductase (NADH) (n-C12:1) (rxn08386_c0), EC 1.3.1.9
   H+ + NADH + trans-3-cis-5-dodecenoyl-[acyl-carrier protein] <=> NAD + cis-dodec-5-enoyl-[acyl-carrier protein]  (cytosol)
   Genes: k141_244_8939_8175

28. 3-oxoacyl-[acyl-carrier-protein] synthase (n-C14:1) (rxn07998_c0), EC 2.3.1.179, 2.3.1.41
   H+ + Malonyl-acyl-carrierprotein- + cis-dodec-5-enoyl-[acyl-carrier protein] => CO2 + ACP + 3-oxo-cis-myristol-7-eoyl-[acyl-carrier protein]  (cytosol)
   Genes: k141_244_17632_16409

29. 3-hydroxyacyl-[acyl-carrier-protein] dehydratase (n-C14:1) (rxn07977_c0), EC 4.2.1.59, 4.2.1.58, 4.2.1.60, 4.2.1.61
   (R)-3-hydroxy-cis-myristol-7-eoyl-[acyl-carrier protein] => H2O + trans-3-cis-7-myristoleoyl-[acyl-carrier protein]  (cytosol)

30. enoyl-[acyl-carrier-protein] reductase (NADH) (n-C14:1) (rxn08390_c0), EC 1.3.1.9
   H+ + NADH + trans-3-cis-7-myristoleoyl-[acyl-carrier protein] <=> NAD + Tetradecenoyl-ACP  (cytosol)
   Genes: k141_244_8939_8175

31. 3-oxoacyl-[acyl-carrier-protein] synthase (n-C16:1) (rxn08000_c0), EC 2.3.1.179, 2.3.1.41
   H+ + Malonyl-acyl-carrierprotein- + Tetradecenoyl-ACP => CO2 + ACP + 3-oxo-cis-palm-9-eoyl-[acyl-carrier protein]  (cytosol)
   Genes: k141_244_17632_16409

32. 3-hydroxyacyl-[acyl-carrier-protein] dehydratase (n-C16:1) (rxn07978_c0), EC 4.2.1.59, 4.2.1.58, 4.2.1.60, 4.2.1.61
   (R)-3-hydroxy-cis-palm-9-eoyl-[acyl-carrier protein] => H2O + trans-3-cis-9-palmitoleoyl-[acyl-carrier protein]  (cytosol)

33. enoyl-[acyl-carrier-protein] reductase (NADH) (n-C16:1) (rxn08394_c0), EC 1.3.1.9
   H+ + NADH + trans-3-cis-9-palmitoleoyl-[acyl-carrier protein] <=> NAD + Hexadecenoyl-ACP  (cytosol)
   Genes: k141_244_8939_8175

34. 3-oxoacyl-[acyl-carrier-protein] synthase (n-C18:1) (rxn08002_c0), EC 2.3.1.179, 2.3.1.41
   H+ + Malonyl-acyl-carrierprotein- + Hexadecenoyl-ACP => CO2 + ACP + 3-oxo-cis-vacc-11-enoyl-[acyl-carrier protein]  (cytosol)
   Genes: k141_244_17632_16409

35. 3-hydroxyacyl-[acyl-carrier-protein] dehydratase (n-C18:0) (rxn07979_c0), EC 4.2.1.59, 4.2.1.58, 4.2.1.60, 4.2.1.61
   R-3-Hydroxyoctadecanoyl-acyl-carrierprotein- => H2O + trans-octadec-2-enoyl-[acyl-carrier protein]  (cytosol)

36. 3-hydroxyacyl-[acyl-carrier-protein] dehydratase (n-C18:1) (rxn07980_c0), EC 4.2.1.59, 4.2.1.58, 4.2.1.60, 4.2.1.61
   (R)-3-hydroxy-cis-vacc-11-enoyl-[acyl-carrier protein] => H2O + trans-3-cis-11-vacceoyl-[acyl-carrier protein]  (cytosol)

37. enoyl-[acyl-carrier-protein] reductase (NADH) (n-C18:1) (rxn08398_c0), EC 1.3.1.9
   H+ + NADH + trans-3-cis-11-vacceoyl-[acyl-carrier protein] <=> NAD + Octadecenoyl-ACP  (cytosol)
   Genes: k141_244_8939_8175

38. 3-oxoacyl-[acyl-carrier-protein] synthase (n-C12:1) (rxn07997_c0), EC 2.3.1.179, 2.3.1.41
   H+ + Malonyl-acyl-carrierprotein- + cis-dec-3-enoyl-[acyl-carrier protein] => CO2 + ACP + 3-oxo-cis-dodec-5-enoyl-[acyl-carrier protein]  (cytosol)
   Genes: k141_244_17632_16409

39. b-ketoacyl synthetase (Iso-C14:0) (rxn13667_c0), EC 2.3.1.179, 2.3.1.41
   12 H+ + 8 NADPH + 4 Malonyl-acyl-carrierprotein- + Iso-C6:0 ACP => 4 H2O + 8 NADP + 4 CO2 + 4 ACP + Iso-C14:0 ACP  (cytosol)
   Genes: k141_244_17632_16409

40. b-ketoacyl synthetase (Iso-C15:0) (rxn13668_c0), EC 2.3.1.179, 2.3.1.41
   12 H+ + 8 NADPH + 4 Malonyl-acyl-carrierprotein- + Iso-C7:0 ACP => 4 H2O + 8 NADP + 4 CO2 + 4 ACP + iso-C15:0 ACP  (cytosol)
   Genes: k141_244_17632_16409

41. b-ketoacyl synthetase (C15:0) (rxn13669_c0), EC 2.3.1.179, 2.3.1.41
   15 H+ + 10 NADPH + 5 Malonyl-acyl-carrierprotein- + Fatty Acid (n-C5:0 ACP) => 5 H2O + 10 NADP + 5 CO2 + 5 ACP + pentadecanoyl-ACP (n-C15:0ACP)  (cytosol)
   Genes: k141_244_17632_16409

42. b-ketoacyl synthetase (Iso-C16:0) (rxn13671_c0), EC 2.3.1.179, 2.3.1.41
   15 H+ + 10 NADPH + 5 Malonyl-acyl-carrierprotein- + Iso-C6:0 ACP => 5 H2O + 10 NADP + 5 CO2 + 5 ACP + Iso-C16:0 ACP  (cytosol)
   Genes: k141_244_17632_16409

43. b-ketoacyl synthetase (C17:0) (rxn13673_c0), EC 2.3.1.179, 2.3.1.41
   18 H+ + 12 NADPH + 6 Malonyl-acyl-carrierprotein- + Fatty Acid (n-C5:0 ACP) => 6 H2O + 12 NADP + 6 CO2 + 6 ACP + heptadecanoyl-ACP (n-C17:0ACP)  (cytosol)
   Genes: k141_244_17632_16409

44. MALONYL-ACPDECARBOX-RXN (rxn27984_c0), EC 2.3.1.179, 2.3.1.41
   H+ + Malonyl-acyl-carrierprotein- => CO2 + Acetyl-ACP  (cytosol)
   Genes: k141_244_17632_16409

45. Acyl-[acyl-carrier-protein]:malonyl-[acyl-carrier-protein] C-acyltransferase (decarboxylating) (rxn05347_c0), EC 2.3.1.179, 2.3.1.41
   H+ + Malonyl-acyl-carrierprotein- + Acetyl-ACP => CO2 + Acetoacetyl-ACP + ACP  (cytosol)
   Genes: k141_206_7542_5905 or k141_244_18416_17664 or k141_244_17632_16409 or k141_244_20304_19378